EMBL GEMs Microbulbifer agarilyticus GP101: Central Metabolism
Organism: Microbulbifer agarilyticus GP101
3 reactions and 4 genes.
The model file names no subsystems; reactions are grouped by the subsystem or pathway that their identifiers have in BiGG, VMH, KEGG or MetaCyc, so a group may be only a fragment of its pathway.

reaction | equation | compartment | EC | gene rule | PMID
G3PD: Glycerol-3-phosphate dehydrogenase (FAD) | FAD + Glycerol 3-phosphate => Dihydroxyacetone phosphate + FADH2 | cytosol | 1.1.99.5 | WP_077401214.1 | -
INS2D: Inositol 2-dehydrogenase | Myo-Inositol + NAD+ => H+ + NADH + 2-Inosose | cytosol | 1.1.1.18 | WP_077399375.1 or WP_077407852.1 | -
OCOAT1: 3-oxoacid CoA-transferase (Succinyl-CoA: acetoacetate) | Acetoacetate + Succinyl-CoA => Acetoacetyl-CoA + Succinate | cytosol | 2.8.3.5 | WP_077408174.1 | -

Genes: WP_077401214.1, WP_077399375.1, WP_077407852.1, WP_077408174.1